GDP-alpha-D-mannose biosynthesis in Penicillium freii

Class: Nucleotide-sugar biosynthesis. Proteins placed by automatic annotation (unreviewed entries).

Sub-pathway: alpha-D-mannose 1-phosphate from D-fructose 6-phosphate
Step 1 of 2: mannose-6-phosphate isomerase (EC 5.3.1.8). Genes: ACN42_g11462 (A0A101M8B2), ACN42_g6725 (A0A101MH93)
  D-mannose 6-phosphate = D-fructose 6-phosphate [RHEA:12356]
Step 2 of 2: phosphomannomutase (EC 5.4.2.8). Genes: ACN42_g6353 (A0A101MHP2)
  alpha-D-mannose 1-phosphate = D-mannose 6-phosphate [RHEA:11140]

Sub-pathway: GDP-alpha-D-mannose from alpha-D-mannose 1-phosphate (GTP route)
Step 1 of 1: mannose-1-phosphate guanylyltransferase (EC 2.7.7.13). Genes: ACN42_g780 (A0A101MTA2)
  alpha-D-mannose 1-phosphate + GTP + H(+) = GDP-alpha-D-mannose + diphosphate [RHEA:15229]

Not placed at a step:
Other members. Genes: ACN42_g2006 (A0A117NR84)
